Tricarboxylic acid cycle in Phytopseudomonas straminea

Class: Carbohydrate metabolism. Proteins placed by automatic annotation (unreviewed entries).

Sub-pathway: succinate from succinyl-CoA (ligase route)
Step 1 of 1: succinate--CoA ligase (ADP-forming) (EC 6.2.1.5); succinate--CoA ligase (GDP-forming) (EC 6.2.1.4). Genes: sucC (SAMN05216372_105120, A0A1I1W059), sucD (SAMN05216372_105121, A0A1I1W2J9)
  succinate + ATP + CoA = succinyl-CoA + ADP + phosphate [RHEA:17661]
  GTP + succinate + CoA = succinyl-CoA + GDP + phosphate [RHEA:22120]

Sub-pathway: fumarate from succinate (eukaryal route)
Step 1 of 1: succinate dehydrogenase (EC 1.3.5.1). Genes: SAMN05216372_105113 (A0A1I1W6B0)
  a quinone + succinate = fumarate + a quinol [RHEA:40523]

Sub-pathway: (S)-malate from fumarate
Step 1 of 1: fumarate hydratase (EC 4.2.1.2). Genes: fumC (SAMN05216372_102170, A0A1I1SY70), fumC (SAMN05216372_104483, A0A1I1VLW0)
  (S)-malate = fumarate + H2O [RHEA:12460]

Sub-pathway: oxaloacetate from (S)-malate (quinone route)
Step 1 of 1: malate dehydrogenase (quinone) (EC 1.1.5.4). Genes: mqo (SAMN05216372_104184, A0A1I1VH30), mqo (SAMN05216372_111125, A0A1I1YQY1)
  (S)-malate + a quinone = a quinol + oxaloacetate [RHEA:46012]

Sub-pathway: isocitrate from oxaloacetate
Step 1 of 2: citrate synthase (unknown stereospecificity) (EC 2.3.3.16); citrate (Si)-synthase (EC 2.3.3.1). Genes: SAMN05216372_105110 (A0A1I1W037)
  oxaloacetate + acetyl-CoA + H2O = citrate + CoA + H(+) [RHEA:16845]
Step 1 of 2: citrate synthase (unknown stereospecificity) (EC 2.3.3.16); citrate (Si)-synthase (EC 2.3.3.1); 2-methylcitrate synthase (EC 2.3.3.5). Genes: SAMN05216372_10565 (A0A1I1VY42)
  oxaloacetate + acetyl-CoA + H2O = citrate + CoA + H(+) [RHEA:16845]
  propanoyl-CoA + oxaloacetate + H2O = (2S,3S)-2-methylcitrate + CoA + H(+) [RHEA:23780]
Step 2 of 2: aconitate hydratase (EC 4.2.1.3). Genes: SAMN05216372_102243 (A0A1I1T1W3)
  citrate = D-threo-isocitrate [RHEA:10336]
Step 2 of 2: aconitate hydratase (EC 4.2.1.3); 2-methylisocitrate dehydratase (EC 4.2.1.99). Genes: SAMN05216372_105166 (A0A1I1W222)
  citrate = D-threo-isocitrate [RHEA:10336]
  (2S,3R)-3-hydroxybutane-1,2,3-tricarboxylate = 2-methyl-cis-aconitate + H2O [RHEA:17941]

Not placed at a step:
Other members. Genes: SAMN05216372_105112 (A0A1I1W0G9)
